MapMan bin: Secondary metabolism > phenolics > flavonoid biosynthesis > chalcones > chalcone synthase activity
Species: Selaginella moellendorffii
Database: MapMan bin assignment (PLAZA 5.0)
Identifier: 9.2.2.2.1
Parent bin: Secondary metabolism > phenolics > flavonoid biosynthesis > chalcones
Child terms with annotated genes: Secondary metabolism > phenolics > flavonoid biosynthesis > chalcones > chalcone synthase activity > chalcone synthase (CHS) (2)

Secondary metabolism > phenolics > flavonoid biosynthesis > chalcones > chalcone synthase activity > chalcone synthase (CHS) (2):
SMO364G0413, SMO353G0043
